A KEGG organism pathway
Organism: Polynucleobacter arcticus (Prokaryotes > Bacteria > Betaproteobacteria > Polynucleobacter)
The steps and any description are KEGG's general ones. This genome's genes are matched to them by orthology.

## Reactions
  2-Oxo-2,3-dihydrofuran-5-acetate => 3-Oxoadipate. 2-Oxo-2,3-dihydrofuran-5-acetate + H2O <=> 3-Oxoadipate (R02991, EC 3.1.1.24). Catalysed by 3-oxoadipate enol-lactonase: pcaD (DN92_03930).
  Cyclohexane-1-carboxylate => trans-4-Hydroxycyclohexanecarboxylate. Cyclohexane-1-carboxylate + 2 Reduced ferredoxin + Oxygen + 2 H+ <=> trans-4-Hydroxycyclohexanecarboxylate + 2 Oxidized ferredoxin + H2O (R13327, EC 1.14.15.40). Catalysed by ferredoxin, 2Fe-2S: fdx (DN92_07625).
  2-Hydroxymuconate <=> gamma-Oxalocrotonate (R03966, EC 5.3.2.6). Catalysed by 4-oxalocrotonate tautomerase: DN92_08345.
  2-Carboxy-2,5-dihydro-5-oxofuran-2-acetate <=> 2-Oxo-2,3-dihydrofuran-5-acetate. 2-Carboxy-2,5-dihydro-5-oxofuran-2-acetate <=> 2-Oxo-2,3-dihydrofuran-5-acetate + CO2 (R03470, EC 4.1.1.44). Catalysed by 4-carboxymuconolactone decarboxylase: DN92_06195.
  Glutaryl-CoA => Crotonoyl-CoA. Glutaryl-CoA + Electron-transferring flavoprotein <=> Crotonoyl-CoA + Reduced electron-transferring flavoprotein + CO2 (R02488, EC 1.3.8.6). Catalysed by glutaryl-CoA dehydrogenase: DN92_05410.
  Crotonoyl-CoA => (S)-3-Hydroxybutanoyl-CoA. (S)-3-Hydroxybutanoyl-CoA <=> Crotonoyl-CoA + H2O (R03026, EC 4.2.1.17). Catalysed by enoyl-CoA hydratase: DN92_00780.
  (S)-3-Hydroxybutanoyl-CoA => Acetoacetyl-CoA. (S)-3-Hydroxybutanoyl-CoA + NADP+ <=> Acetoacetyl-CoA + NADPH + H+ (R01976, EC 1.1.1.157). Catalysed by 3-hydroxybutyryl-CoA dehydrogenase: DN92_02170, DN92_05215, DN92_08520.
  Acetoacetyl-CoA => Acetyl-CoA. 2 Acetyl-CoA <=> CoA + Acetoacetyl-CoA (R00238, EC 2.3.1.9). Catalysed by acetyl-CoA C-acetyltransferase: DN92_05665.

The pathway described above: Benzoate degradation - Polynucleobacter arcticus
KEGG pathway pard00362
Class: Metabolism > Xenobiotics biodegradation and metabolism
